pyrimidine ribonucleosides salvage II

Organism: Camptotheca acuminata
Source: CacuminataCyc enzyme list, placed on PMN pathways by enzyme name (computationally predicted pathway/genome database)

Steps:
1. H+ + H2O + cytidine => uridine + ammonium (EC 3.5.4.5; CYTIDEAM2-RXN)
   enzyme: cytidine deaminase, encoded by CACGENE09613, CACGENE06838
2. uridine + H2O => D-ribofuranose + uracil (EC 3.2.2.3; URIDINE-NUCLEOSIDASE-RXN)
   enzyme: uridine nucleosidase, encoded by CACGENE17246

Genes (3): CACGENE09613, CACGENE06838, CACGENE17246

Identifier: PWY-6556
Pathway class: Pyrimidine Nucleotide Salvage; Pyrimidine Ribonucleoside Degradation
Part of: superpathway of pyrimidine ribonucleosides salvage
Evidence in the reference record: experimental

Summary (from the reference record of this pathway):
In plants, the pyrimidine nucleoside cytidine is first deaminated by cytidine deaminase to uridine [PMID 10024464, 10469156]. Uridine, also a pyrimidine nucleoside, is hydrolyzed by uridine nucleosidase to free the pyrimidine base uracil by removal of the sugar ribose group [PMID 19293370]. Both uracil and uridine can be scavenged to pyrimidine nucleotide via a salvage pathway. Alternatively, uracil can be further degraded to beta-alanine by releasing NH3 and CO2 in a three step reductive pathway (uracil degradation II (reductive)). Beta-alanine is a precursor of pentothenate and coenzyme A. In contrast, in E. coli and mammals, uridine is converted by uridine phosphorylase to the free uracil base and a phosphorylated ribose (pyrimidine ribonucleosides degradation I).
